MapMan bin: RNA processing > RNA 5'-end capping > mRNA cap methyltransferase
Species: Lactuca sativa
Database: MapMan bin assignment (PLAZA 5.0)
Identifier: 16.1.2
Parent bin: RNA processing > RNA 5'-end capping

Genes assigned to this bin (2):
- Lsat_1_v5_gn_9_94841
- Lsat_1_v5_gn_2_102920
